A KEGG organism pathway
Organism: Serratia rubidaea (Prokaryotes > Bacteria > Enterobacteria > Serratia)
The steps and any description are KEGG's general ones. This genome's genes are matched to them by orthology.

[Reaction sequence 1]
Step 1: UDP-glucose => UDP-glucuronate. UDP-glucose + H2O + 2 NAD+ <=> UDP-glucuronate + 2 NADH + 2 H+ (R00286, EC 1.1.1.22). Catalysed by UDPglucose 6-dehydrogenase: AXX16_2673.
Step 2: UDP-glucuronate <=> UDP-D-galacturonate (R01385, EC 5.1.3.6). Catalysed by UDP-glucuronate 4-epimerase: AXX16_2674.

[Further reactions]
  L-Gulonate <=> L-Gulono-1,4-lactone. L-Gulono-1,4-lactone + H2O <=> L-Gulonate (R02933, EC 3.1.1.17). Catalysed by gluconolactonase: AXX16_3565.
  Ascorbate => L-Ascorbate 6-phosphate. Protein N(pi)-phospho-L-histidine + Ascorbate <=> Protein histidine + L-Ascorbate 6-phosphate (R07671, EC 2.7.1.194). Catalysed by ascorbate PTS system EIIA or EIIAB component: AXX16_1960; ascorbate PTS system EIIC component: AXX16_1962.
  L-Ribulose 5-phosphate <=> D-Xylulose 5-phosphate (R05850, EC 5.1.3.4). Catalysed by L-ribulose-5-phosphate 4-epimerase: AXX16_2731.
  D-Glucarate <=> 5-Dehydro-4-deoxy-D-glucarate. D-Glucarate <=> 5-Dehydro-4-deoxy-D-glucarate + H2O (R02752, EC 4.2.1.40). Catalysed by glucarate dehydratase: AXX16_4355.
  5-Dehydro-4-deoxy-D-glucarate <=> 2-Hydroxy-3-oxopropanoate + Pyruvate. 5-Dehydro-4-deoxy-D-glucarate <=> Pyruvate + 2-Hydroxy-3-oxopropanoate (R02754, EC 4.1.2.20). Catalysed by 2-dehydro-3-deoxyglucarate aldolase: AXX16_4354.
  2-Hydroxy-3-oxopropanoate + Pyruvate <=> 2-Dehydro-3-deoxy-D-glucarate (R03277, EC 4.1.2.20). Catalysed by 2-dehydro-3-deoxyglucarate aldolase: AXX16_4354.
  D-Glucarate <=> 2-Dehydro-3-deoxy-D-glucarate. D-Glucarate <=> 2-Dehydro-3-deoxy-D-glucarate + H2O (R08056, EC 4.2.1.40). Catalysed by glucarate dehydratase: AXX16_4355.
  D-Galacturonate => D-Galactaro-1,5-lactone. D-Galacturonate + NAD+ <=> D-Galactaro-1,5-lactone + NADH + H+ (R10841, EC 1.1.1.203). Catalysed by uronate dehydrogenase: AXX16_0430.
  D-Galactaro-1,5-lactone <=> D-Galactaro-1,4-lactone (R10846, EC 5.4.1.4). Catalysed by D-galactarolactone isomerase: AXX16_3563.
  L-Galactonate => D-Tagaturonate. L-Galactonate + NAD+ <=> D-Tagaturonate + NADH + H+ (R12146, EC 1.1.1.414). Catalysed by L-galactonate 5-dehydrogenase: AXX16_3773.
  D-Galactarate <=> 5-Dehydro-4-deoxy-D-glucarate. D-Galactarate <=> 5-Dehydro-4-deoxy-D-glucarate + H2O (R05608, EC 4.2.1.42). Catalysed by galactarate dehydratase: AXX16_4358.

[Other genes on the map]
  AXX16_1961: Putative sugar phosphotransferase component II

The pathway described above: Ascorbate and aldarate metabolism - Serratia rubidaea
KEGG pathway srz00053
Class: Metabolism > Carbohydrate metabolism

[Modules complete in this genome]
  UDP-GlcA/GalA biosynthesis, UDP-Glc => UDP-GlcA => UDP-GalA (M00999)
